Heparin biosynthesis in Anas zonorhyncha

Class: Glycan metabolism. Proteins placed by automatic annotation (unreviewed entries).

Member: heparosan-N-sulfate-glucuronate 5-epimerase (EC 5.1.3.17). Genes: ENSAZOG00000010218.1 (A0A8B9ZUF9)
  [heparosan-N-sulfate](n) = [heparan-N-sulfate](n) [RHEA:20197]
Member: [heparan sulfate]-glucosamine N-sulfotransferase (EC 2.8.2.8). Genes: ENSAZOG00000004945.1 (A0A8B9UG05)
  alpha-D-glucosaminyl-[heparan sulfate](n) + 3'-phosphoadenylyl sulfate = N-sulfo-alpha-D-glucosaminyl-[heparan sulfate](n) + adenosine 3',5'-bisphosphate + 2 H(+) [RHEA:21980]
Other members. Genes: ENSAZOG00000016472.1 (A0A8B9VQQ6), ENSAZOG00000019106.1 (A0A8B9VX18), ENSAZOG00000019100.1 (A0A8B9VX34)
